# Secondary metabolism > terpenoids > terpene biosynthesis > isopentenyl phosphate kinase

Organism: Solanum tuberosum
Source: MapMan bin assignment (PLAZA 5.0)

Genes assigned to this bin (1):
- LOC102588327 (glutamate 5-kinase)

Identifier: 9.1.4.1
Parent bin: Secondary metabolism > terpenoids > terpene biosynthesis
